Organism: Desulfolutivibrio sulfoxidireducens DSM 107105, genome GCF_013376475.1 (Thermodesulfobacteriota); 2 of 2 orthologous groups of one pathway present.

- AdhE, Succinate-semialdehyde dehydrogenase (COG1012; EC 1.2.1.16): GD604_RS00825 (WP_176636824.1, 491 aa), GD604_RS01515 (WP_246287850.1, 868 aa), GD604_RS14370 (WP_176637921.1, 1014 aa), GD604_RS15395 (WP_246287765.1, 452 aa)
- PutA, Proline dehydrogenase (COG0506; EC 1.5.5.2): GD604_RS14370 (WP_176637921.1, 1014 aa)

Pathway or system: Proline degradation.
